Urea degradation in Aurantimonas aggregata

Class: Nitrogen metabolism. Proteins placed by automatic annotation (unreviewed entries).

Sub-pathway: CO(2) and NH(3) from urea (urease route)
Step 1 of 1: urease (EC 3.5.1.5). Genes: ureB (GTW51_11350, A0A6L9MHJ5), ureA (GTW51_11335, A0A6L9MI97), ureC (GTW51_11375, A0A6L9MIL3)
  urea + 2 H2O + H(+) = hydrogencarbonate + 2 NH4(+) [RHEA:20557]
